Cofactor and Prosthetic Group Biosynthesis in Phycisphaera mikurensis NBRC 102666
Subsystem of EMBL GEMs Phycisphaera mikurensis NBRC 102666, a genome-scale metabolic model of Phycisphaera mikurensis NBRC 102666. It holds 96 reactions and 83 genes.
The model file names no subsystems; reactions are grouped by the subsystem or pathway that their identifiers have in BiGG, VMH, KEGG or MetaCyc, so a group may be only a fragment of its pathway.

1. 4-amino-4-deoxychorismate synthase, EC 2.6.1.85
   Chorismate + L-Glutamine -> 4-amino-4-deoxychorismate + L-Glutamate  (cytosol)
   Genes: WP_014436947.1 and WP_014437024.1

2. 4-aminobenzoate synthase, EC 4.1.3.38
   4-amino-4-deoxychorismate -> 4-Aminobenzoate + H+ + Pyruvate  (cytosol)
   Genes: WP_083855128.1

3. Dihydropteroate synthase, EC 2.5.1.15
   4-Aminobenzoate + 6-hydroxymethyl-dihydropterin pyrophosphate -> Dihydropteroate + Diphosphate  (cytosol)
   Genes: WP_014435708.1

4. Dihydrofolate synthase, EC 6.3.2.17
   ATP + Dihydropteroate + L-Glutamate -> ADP + 7,8-Dihydrofolate + H+ + Phosphate  (cytosol)
   Genes: WP_014435708.1 or WP_014436481.1

5. Dihydrofolate reductase, EC 1.5.1.3
   7,8-Dihydrofolate + H+ + NADPH <-> NADP+ + 5,6,7,8-Tetrahydrofolate  (cytosol)
   Genes: WP_014436799.1

6. 1-deoxy-D-xylulose 5-phosphate synthase, EC 2.2.1.7
   Glyceraldehyde 3-phosphate + H+ + Pyruvate -> CO2 + 1-deoxy-D-xylulose 5-phosphate  (cytosol)
   Genes: WP_014438132.1

7. 1-deoxy-D-xylulose reductoisomerase, EC 1.1.1.267
   1-deoxy-D-xylulose 5-phosphate + H+ + NADPH -> 2-C-methyl-D-erythritol 4-phosphate + NADP+  (cytosol)
   Genes: WP_014437830.1

8. 2-C-methyl-D-erythritol 4-phosphate cytidylyltransferase, EC 2.7.7.60
   2-C-methyl-D-erythritol 4-phosphate + CTP + H+ -> 4-(cytidine 5'-diphospho)-2-C-methyl-D-erythritol + Diphosphate  (cytosol)
   Genes: WP_053230086.1

9. 4-(cytidine 5'-diphospho)-2-C-methyl-D-erythritol kinase, EC 2.7.1.148
   4-(cytidine 5'-diphospho)-2-C-methyl-D-erythritol + ATP -> 2-phospho-4-(cytidine 5'-diphospho)-2-C-methyl-D-erythritol + ADP + H+  (cytosol)
   Genes: WP_014436171.1

10. 2-C-methyl-D-erythritol 2,4-cyclodiphosphate synthase, EC 4.6.1.12
   2-phospho-4-(cytidine 5'-diphospho)-2-C-methyl-D-erythritol -> 2-C-methyl-D-erythritol 2,4-cyclodiphosphate + CMP  (cytosol)
   Genes: WP_014437125.1

11. 2C-methyl-D-erythritol 2,4 cyclodiphosphate dehydratase
   2-C-methyl-D-erythritol 2,4-cyclodiphosphate + NADH -> 1-hydroxy-2-methyl-2-(E)-butenyl 4-diphosphate + H2O + NAD+  (cytosol)
   Genes: WP_014435958.1

12. 1-hydroxy-2-methyl-2-(E)-butenyl 4-diphosphate reductase (dmpp), EC 1.17.1.2
   H+ + 1-hydroxy-2-methyl-2-(E)-butenyl 4-diphosphate + NADH -> Dimethylallyl diphosphate + H2O + NAD+  (cytosol)
   Genes: WP_014437803.1 or WP_014438038.1

13. Dimethylallyltranstransferase, EC 2.5.1.1
   Dimethylallyl diphosphate + Isopentenyl diphosphate -> Geranyl diphosphate + Diphosphate  (cytosol)
   Genes: WP_014437578.1 or WP_041378139.1

14. Geranyltranstransferase, EC 2.5.1.10
   Geranyl diphosphate + Isopentenyl diphosphate -> Farnesyl diphosphate + Diphosphate  (cytosol)
   Genes: WP_014437354.1 or WP_014437578.1 or WP_041378139.1

15. Octaprenyl pyrophosphate synthase, EC 2.5.1.90
   Farnesyl diphosphate + 5 Isopentenyl diphosphate -> All-trans-Octaprenyl diphosphate + 5 Diphosphate  (cytosol)
   Genes: WP_014437578.1

16. 1,4-dihydroxy-2-naphthoate octaprenyltransferase, EC 2.5.1.74
   1,4-Dihydroxy-2-naphthoate + H+ + All-trans-Octaprenyl diphosphate -> 2-Demethylmenaquinol 8 + CO2 + Diphosphate  (cytosol)
   Genes: WP_014435393.1 and WP_053230018.1

17. S-adenosylmethione:2-demthylmenaquinole methyltransferase (menaquinone 8), EC 2.1.1.163
   2-Demethylmenaquinol 8 + S-Adenosyl-L-methionine -> S-Adenosyl-L-homocysteine + H+ + Menaquinol 8  (cytosol)
   Genes: WP_014435634.1 or WP_014435686.1

18. Hydroxybenzoate octaprenyltransferase, EC 2.5.1.39
   4-Hydroxybenzoate + All-trans-Octaprenyl diphosphate -> 3-Octaprenyl-4-hydroxybenzoate + Diphosphate  (cytosol)

19. Octaprenyl-hydroxybenzoate decarboxylase, EC 4.1.1.98
   3-Octaprenyl-4-hydroxybenzoate + H+ -> 2-Octaprenylphenol + CO2  (cytosol)
   Genes: WP_014435393.1 or WP_014436891.1

20. 2-Octaprenylphenol hydroxylase
   2-Octaprenylphenol + 0.5 O2 -> 2-Octaprenyl-6-hydroxyphenol  (cytosol)
   Genes: WP_083855013.1

21. Undecaprenyl diphosphate synthase, EC 2.5.1, 2.5.1.31, 2.5.1.
   Farnesyl diphosphate + 8 Isopentenyl diphosphate -> 8 Diphosphate + Undecaprenyl diphosphate  (cytosol)
   Genes: WP_014435479.1

22. 1-hydroxy-2-methyl-2-(E)-butenyl 4-diphosphate reductase (ipdp), EC 1.17.1.2
   H+ + 1-hydroxy-2-methyl-2-(E)-butenyl 4-diphosphate + NADH -> H2O + Isopentenyl diphosphate + NAD+  (cytosol)
   Genes: WP_014437803.1 or WP_014438038.1

23. Pyridoxine 5'-phosphate synthase
   1-deoxy-D-xylulose 5-phosphate + NAD+ + O-Phospho-4-hydroxy-L-threonine -> CO2 + H+ + 2 H2O + NADH + Pyridoxine 5'-phosphate + Phosphate  (cytosol)
   Genes: WP_014436564.1 and WP_014437395.1

24. Pyridoxine 5'-phosphate oxidase, EC 1.4.3.5
   O2 + Pyridoxine 5'-phosphate -> Hydrogen peroxide + Pyridoxal 5'-phosphate  (cytosol)
   Genes: WP_014435560.1 or WP_083855111.1

25. D-alanine transaminase
   D-Alanine + Pyridoxal 5'-phosphate -> Pyridoxamine 5'-phosphate + Pyruvate  (cytosol)
   Genes: WP_014435772.1

26. Hypothetical enyme, EC 3.1.3.74
   H2O + Pyridoxamine 5'-phosphate -> Phosphate + Pyridoxamine  (cytosol)

27. Pyridoxamine 5'-phosphate oxidase, EC 1.4.3.5
   H2O + O2 + Pyridoxamine 5'-phosphate -> Hydrogen peroxide + Ammonium + Pyridoxal 5'-phosphate  (cytosol)
   Genes: WP_014435560.1 or WP_083855111.1

28. Alanine transaminase
   L-Alanine + Pyridoxal 5'-phosphate -> Pyridoxamine 5'-phosphate + Pyruvate  (cytosol)
   Genes: WP_014435772.1

29. Pyridoxal 5-phosphate phosphatase, EC 3.1.3.74
   H2O + Pyridoxal 5'-phosphate -> Phosphate + Pyridoxal  (cytosol)
   Genes: WP_083855012.1 or WP_083855218.1

30. Pyridoxal kinase, EC 2.7.1.35
   ATP + Pyridoxal -> ADP + H+ + Pyridoxal 5'-phosphate  (cytosol)

31. Thiazole phosphate synthesis
   ATP + L-Cysteine + 1-deoxy-D-xylulose 5-phosphate + L-Tyrosine -> 4-Methyl-5-(2-phosphoethyl)-thiazole + L-Alanine + AMP + CO2 + H+ + H2O + Diphosphate + 4-Hydroxy-benzyl alcohol  (cytosol)
   Genes: WP_014436794.1

32. Thiamine-phosphate diphosphorylase, EC 2.5.1.3
   2-Methyl-4-amino-5-hydroxymethylpyrimidine diphosphate + 4-Methyl-5-(2-phosphoethyl)-thiazole + H+ -> Diphosphate + Thiamin monophosphate  (cytosol)
   Genes: WP_041378057.1

33. Thiamine-phosphate kinase, EC 2.7.4.16
   ATP + Thiamin monophosphate -> ADP + Thiamine diphosphate  (cytosol)
   Genes: WP_083855202.1

34. Thiazole phosphate synthesis
   ATP + Dehydroglycine + 1-deoxy-D-xylulose 5-phosphate + H+ + IscS with bound sulfur + NADPH -> 4-Methyl-5-(2-phosphoethyl)-thiazole + AMP + CO2 + 2 H2O + IscS sulfur acceptor protein + NADP+ + Diphosphate  (cytosol)

35. ISC Cysteine desulfuration
   L-Cysteine + IscS sulfur acceptor protein -> L-Alanine + IscS with bound sulfur  (cytosol)
   Genes: WP_083855231.1

36. Glutamyl-tRNA synthetase, EC 6.1.1.24
   ATP + L-Glutamate + TRNA (Glu) -> AMP + L-Glutamyl-tRNA(Glu) + Diphosphate  (cytosol)
   Genes: WP_014435478.1 or WP_014437211.1

37. Glutamyl-tRNA reductase, EC 1.2.1.70
   L-Glutamyl-tRNA(Glu) + H+ + NADPH -> L-Glutamate 1-semialdehyde + NADP+ + TRNA (Glu)  (cytosol)
   Genes: WP_014436499.1

38. Glutamate-1-semialdehyde aminotransferase, EC 5.4.3.8
   L-Glutamate 1-semialdehyde <-> 5-Amino-4-oxopentanoate  (cytosol)
   Genes: WP_014435970.1

39. Porphobilinogen synthase, EC 4.2.1.24
   2 5-Amino-4-oxopentanoate -> H+ + 2 H2O + Porphobilinogen  (cytosol)

40. Hydroxymethylbilane synthase, EC 4.3.1.8
   H2O + 4 Porphobilinogen -> Hydroxymethylbilane + 4 Ammonium  (cytosol)
   Genes: WP_083855252.1

41. Uroporphyrinogen-III synthase, EC 4.2.1.75
   Hydroxymethylbilane -> H2O + Uroporphyrinogen III  (cytosol)
   Genes: WP_075077307.1

42. Uroporphyrinogen methyltransferase, EC 2.1.1.107
   2 S-Adenosyl-L-methionine + Uroporphyrinogen III -> 2 S-Adenosyl-L-homocysteine + Dihydrosirohydrochlorin + H+  (cytosol)
   Genes: WP_014436497.1 or WP_075077307.1

43. Sirohydrochlorin dehydrogenase (NAD), EC 1.3.1.76
   Dihydrosirohydrochlorin + NAD+ -> H+ + NADH + Sirohydrochlorin  (cytosol)
   Genes: WP_014436497.1

44. Sirohydrochlorin ferrochelatase, EC 4.99.1.4
   Fe2+ + Sirohydrochlorin -> 3 H+ + Siroheme  (cytosol)
   Genes: WP_014436497.1

45. O-Phospho-4-hydroxy-L-threonine:2-oxoglutarate aminotransferase, EC 2.6.1.52
   L-Glutamate + 2-Oxo-3-hydroxy-4-phosphobutanoate <-> 2-Oxoglutarate + O-Phospho-4-hydroxy-L-threonine  (cytosol)
   Genes: WP_014437307.1

46. 4-Hydroxy-L-threonine synthase, EC 4.2.3.1
   H2O + O-Phospho-4-hydroxy-L-threonine -> 4-Hydroxy-L-threonine + Phosphate  (cytosol)
   Genes: WP_014435488.1

47. 4-Hydroxy-L-threonine kinase, EC 2.7.1
   4-Hydroxy-L-threonine + ATP -> ADP + H+ + O-Phospho-4-hydroxy-L-threonine  (cytosol)

48. 4-amino-2-methyl-5-phosphomethylpyrimidine synthetase
   5-amino-1-(5-phospho-D-ribosyl)imidazole + H2O -> 4-Amino-2-methyl-5-phosphomethylpyrimidine + 2 Formate + 4 H+  (cytosol)
   Genes: WP_014438335.1

49. Phosphomethylpyrimidine kinase, EC 2.7.4.7
   4-Amino-2-methyl-5-phosphomethylpyrimidine + ATP -> 2-Methyl-4-amino-5-hydroxymethylpyrimidine diphosphate + ADP  (cytosol)

50. 2-Methyl-4-amino-5-hydroxymethylpyrimidine diphosphatase
   2-Methyl-4-amino-5-hydroxymethylpyrimidine diphosphate + H2O -> 4-Amino-2-methyl-5-phosphomethylpyrimidine + H+ + Phosphate  (cytosol)
   Genes: WP_083855218.1

51. 4-amino-2-methyl-5-phosphomethylpyrimidine synthetase
   5-amino-1-(5-phospho-D-ribosyl)imidazole + H2O + NAD+ -> 4-Amino-2-methyl-5-phosphomethylpyrimidine + 2 Formate + 3 H+ + NADH  (cytosol)
   Genes: WP_014438335.1

52. L-aspartate oxidase
   L-Aspartate + Ubiquinone-8 -> H+ + Iminoaspartate + Ubiquinol-8  (cytosol)
   Genes: WP_014437651.1

53. Quinolinate synthase, EC 2.5.1.72
   Dihydroxyacetone phosphate + Iminoaspartate -> 2 H2O + Phosphate + Quinolinate  (cytosol)
   Genes: WP_014438213.1

54. Nicotinate-nucleotide diphosphorylase (carboxylating), EC 2.4.2.19
   2 H+ + 5-Phospho-alpha-D-ribose 1-diphosphate + Quinolinate -> CO2 + Nicotinate D-ribonucleotide + Diphosphate  (cytosol)
   Genes: WP_014435520.1

55. L-aspartate oxidase
   L-Aspartate + Menaquinone 8 -> H+ + Iminoaspartate + Menaquinol 8  (cytosol)
   Genes: WP_014437651.1

56. L-aspartate oxidase, EC 1.5.99
   L-Aspartate + Fumarate -> H+ + Iminoaspartate + Succinate  (cytosol)
   Genes: WP_014437651.1

57. L-aspartate oxidase, EC 1.4.3.16
   L-Aspartate + O2 -> H+ + Hydrogen peroxide + Iminoaspartate  (cytosol)
   Genes: WP_014437651.1

58. Biotin synthase, EC 2.8.1.6
   Dethiobiotin + 2 Sulfur <-> Biotin + Hydrogen sulfide  (cytosol)
   Genes: WP_014437000.1

59. Chorismate pyruvate lyase, EC 4.1.3.40
   Chorismate -> 4-Hydroxybenzoate + Pyruvate  (cytosol)

60. 3,4-Dihydroxy-2-butanone-4-phosphate synthase, EC 4.1.99.12
   D-Ribulose 5-phosphate -> 3,4-dihydroxy-2-butanone 4-phosphate + Formate + H+  (cytosol)
   Genes: WP_014435421.1

61. Riboflavin synthase, EC 2.5.1.78
   4-(1-D-Ribitylamino)-5-aminouracil + 3,4-dihydroxy-2-butanone 4-phosphate -> 6,7-Dimethyl-8-(1-D-ribityl)lumazine + 2 H2O + Phosphate  (cytosol)
   Genes: WP_014435514.1 and WP_083855103.1

62. Riboflavin synthase, EC 2.5.1.9
   2 6,7-Dimethyl-8-(1-D-ribityl)lumazine -> 4-(1-D-Ribitylamino)-5-aminouracil + Riboflavin  (cytosol)
   Genes: WP_014435514.1 or (WP_014435514.1 and WP_083855103.1)

63. Riboflavin kinase, EC 2.7.1.26
   ATP + Riboflavin -> ADP + FMN + H+  (cytosol)
   Genes: WP_075077332.1

64. FMN adenylyltransferase, EC 2.7.7.2
   ATP + FMN + H+ -> FAD + Diphosphate  (cytosol)
   Genes: WP_075077332.1

65. FMN reductase, EC 1.5.1.42
   FMN + H+ + NADH -> Reduced FMN + NAD+  (cytosol)
   Genes: WP_014437820.1

66. Erythrose 4-phosphate dehydrogenase, EC 1.2.1.72
   D-Erythrose 4-phosphate + H2O + NAD+ <-> 4-Phospho-D-erythronate + 2 H+ + NADH  (cytosol)
   Genes: WP_014437300.1

67. Erythronate 4-phosphate (4per) dehydrogenase, EC 1.1.1.290
   4-Phospho-D-erythronate + NAD+ <-> H+ + NADH + 2-Oxo-3-hydroxy-4-phosphobutanoate  (cytosol)
   Genes: WP_014435971.1

68. Glutathione oxidoreductase, EC 1.8.1.7
   Oxidized glutathione + H+ + NADPH <-> 2 Reduced glutathione + NADP+  (cytosol)
   Genes: WP_014435974.1

69. GTP cyclohydrolase I, EC 3.5.4.16
   GTP + H2O -> 2-Amino-4-hydroxy-6-(erythro-1,2,3-trihydroxypropyl)dihydropteridine triphosphate + Formate + H+  (cytosol)
   Genes: WP_014436550.1 or WP_014437935.1

70. Dihydroneopterin triphosphate pyrophosphatase, EC 3.6.1.67
   2-Amino-4-hydroxy-6-(erythro-1,2,3-trihydroxypropyl)dihydropteridine triphosphate + H2O -> Dihydroneopterin monophosphate + H+ + Diphosphate  (cytosol)
   Genes: WP_014438154.1 or WP_014438616.1 or WP_083855266.1

71. Dihydroneopterin monophosphate dephosphorylase, EC 3.6.1.-
   Dihydroneopterin monophosphate + H2O -> Dihydroneopterin + Phosphate  (cytosol)
   Genes: WP_014436809.1 or WP_014438616.1 or WP_083855266.1

72. Dihydroneopterin aldolase reversible, EC 4.1.2.25
   Dihydroneopterin <-> 6-hydroxymethyl dihydropterin + Glycolaldehyde  (cytosol)

73. 6-hydroxymethyl-dihydropterin pyrophosphokinase, EC 2.7.6.3
   6-hydroxymethyl dihydropterin + ATP -> 6-hydroxymethyl-dihydropterin pyrophosphate + AMP + H+  (cytosol)
   Genes: WP_083855264.1

74. GTP cyclohydrolase II (25drapp), EC 3.5.4.25
   GTP + 3 H2O -> 2,5-Diamino-6-(ribosylamino)-4-(3H)-pyrimidinone 5'-phosphate + Formate + 2 H+ + Diphosphate  (cytosol)
   Genes: WP_014435421.1

75. Diaminohydroxyphosphoribosylaminopryrimidine deaminase (25drapp), EC 3.5.4.26
   2,5-Diamino-6-(ribosylamino)-4-(3H)-pyrimidinone 5'-phosphate + H+ + H2O -> 5-Amino-6-(5'-phosphoribosylamino)uracil + Ammonium  (cytosol)
   Genes: WP_014438208.1

76. 5-amino-6-(5-phosphoribosylamino)uracil reductase, EC 1.1.1.193
   5-Amino-6-(5'-phosphoribosylamino)uracil + H+ + NADPH -> 5-Amino-6-(5'-phosphoribitylamino)uracil + NADP+  (cytosol)
   Genes: WP_014438208.1

77. Pyrimidine phosphatase, EC 3.1.3.-
   5-Amino-6-(5'-phosphoribitylamino)uracil + H2O -> 4-(1-D-Ribitylamino)-5-aminouracil + Phosphate  (cytosol)

78. Hydroxymethylpyrimidine kinase (ATP), EC 2.7.1.49
   4-Amino-5-hydroxymethyl-2-methylpyrimidine + ATP -> 4-Amino-2-methyl-5-phosphomethylpyrimidine + ADP + H+  (cytosol)

79. 3-methyl-2-oxobutanoate hydroxymethyltransferase, EC 2.1.2.11
   3-Methyl-2-oxobutanoate + H2O + 5,10-Methylenetetrahydrofolate -> 2-Dehydropantoate + 5,6,7,8-Tetrahydrofolate  (cytosol)
   Genes: WP_014436133.1

80. 2-dehydropantoate 2-reductase, EC 1.1.1.169
   2-Dehydropantoate + H+ + NADPH -> NADP+ + (R)-Pantoate  (cytosol)
   Genes: WP_014437329.1

81. Pantothenate synthase, EC 6.3.2.1
   Beta-Alanine + ATP + (R)-Pantoate -> AMP + H+ + (R)-Pantothenate + Diphosphate  (cytosol)
   Genes: WP_014435945.1

82. Pantothenate kinase, EC 2.7.1.33
   ATP + (R)-Pantothenate -> D-4'-Phosphopantothenate + ADP + H+  (cytosol)
   Genes: WP_014436556.1 or WP_041378022.1

83. Phosphopantothenate-cysteine ligase, EC 6.3.2.5
   D-4'-Phosphopantothenate + CTP + L-Cysteine -> N-((R)-4-Phosphopantothenoyl)-L-cysteine + CMP + H+ + Diphosphate  (cytosol)
   Genes: WP_014436492.1

84. Phosphopantothenoylcysteine decarboxylase, EC 4.1.1.36
   N-((R)-4-Phosphopantothenoyl)-L-cysteine + H+ -> CO2 + Pantetheine 4'-phosphate  (cytosol)
   Genes: WP_014436492.1 or WP_083854990.1

85. Pantetheine-phosphate adenylyltransferase, EC 2.7.7.3
   ATP + H+ + Pantetheine 4'-phosphate -> Dephospho-CoA + Diphosphate  (cytosol)
   Genes: WP_014437508.1

86. Dephospho-CoA kinase, EC 2.7.1.24
   ATP + Dephospho-CoA -> ADP + CoA + H+  (cytosol)
   Genes: WP_053230223.1

87. NAD diphosphatase, EC 3.6.1.9
   H2O + NAD+ -> AMP + 2 H+ + NMN  (cytosol)
   Genes: WP_014438062.1

88. Nicotinamide-nucleotide adenylyltransferase, EC 2.7.7.18
   ATP + H+ + NMN -> NAD+ + Diphosphate  (cytosol)
   Genes: WP_083855272.1

89. NAD kinase, EC 2.7.1.23
   ATP + NAD+ -> ADP + H+ + NADP+  (cytosol)
   Genes: WP_014436824.1

90. NAD nucleosidase, EC 3.5.1.-
   H2O + NAD+ -> ADPribose + H+ + Nicotinamide  (cytosol)

91. Nicotinamidase, EC 3.5.1.19
   H2O + Nicotinamide -> Nicotinate + Ammonium  (cytosol)
   Genes: WP_014436059.1 or WP_014436561.1 or WP_014438412.1

92. Nicotinic acid mononucleotide pyrophosphorylase, EC 6.3.4.21
   ATP + H2O + Nicotinate + 5-Phospho-alpha-D-ribose 1-diphosphate -> ADP + Nicotinate D-ribonucleotide + Phosphate + Diphosphate  (cytosol)
   Genes: WP_014438410.1

93. NAD synthase (nh3), EC 6.3.1.5
   ATP + Deamino-NAD+ + Ammonium -> AMP + H+ + NAD+ + Diphosphate  (cytosol)
   Genes: WP_014436579.1

94. Ribosylnicotinamide kinase, EC 2.7.1.22
   ATP + N Ribosylnicotinamide C11H15N2O5 -> ADP + H+ + NMN  (cytosol)
   Genes: WP_014437881.1

95. Tyrosine lyase, EC 4.1.99.19
   S-Adenosyl-L-methionine + NADPH + L-Tyrosine -> P-Cresol + 5'-Deoxyadenosine + Dehydroglycine + H+ + L-Methionine + NADP+  (cytosol)
   Genes: WP_014436794.1

96. 5'-deoxyadenosine nuclosidase
   5'-Deoxyadenosine + H2O -> 5'-deoxyribose + Adenine  (cytosol)

Genes: WP_083855218.1, WP_014435488.1, WP_083855128.1, WP_014436947.1, WP_014437024.1, WP_014435772.1, WP_014435634.1, WP_014435686.1, WP_014438335.1, WP_014438208.1, WP_014437651.1, WP_014437000.1, WP_014436171.1, WP_014435421.1, WP_014436799.1, WP_014435708.1, WP_014436481.1, WP_014435393.1, WP_053230018.1, WP_014437578.1, WP_041378139.1, WP_014437803.1, WP_014438038.1, WP_014436809.1, WP_014438616.1, WP_083855266.1, WP_014438154.1, WP_053230223.1, WP_014437329.1, WP_014437830.1, WP_014438132.1, WP_014437300.1, WP_075077332.1, WP_014437820.1, WP_014435970.1, WP_014436499.1, WP_014435478.1, WP_014437211.1, WP_014437354.1, WP_014435974.1, WP_014436550.1, WP_014437935.1, WP_083855252.1, WP_083855264.1, WP_083855231.1, WP_014435958.1, WP_014437125.1, WP_053230086.1, WP_014436133.1, WP_014438062.1, WP_014436824.1, WP_014436579.1, WP_014438410.1, WP_083855272.1, WP_014436059.1, WP_014436561.1, WP_014438412.1, WP_014435520.1, WP_014437307.1, WP_014436891.1, WP_083855013.1, WP_014435945.1, WP_014435560.1, WP_083855111.1, WP_014436564.1, WP_014437395.1, WP_014435971.1, WP_014436556.1, WP_041378022.1, WP_014436492.1, WP_083854990.1, WP_014437508.1, WP_083855012.1, WP_014438213.1, WP_014435514.1, WP_083855103.1, WP_014437881.1, WP_014436497.1, WP_014436794.1, WP_083855202.1, WP_041378057.1, WP_014435479.1, WP_075077307.1